Glycosphingolipid biosynthesis - globo and isoglobo series - Gossypium arboreum (tree cotton)
KEGG pathway gab00603
Organism: Gossypium arboreum (tree cotton) (Eukaryotes > Plants > Eudicots > Mallow family)
Projected from a reference pathway through KEGG orthologs, so not all of it need apply to this organism.
Class: Metabolism > Glycan biosynthesis and metabolism

Reactions
* Lactosylceramide => Globotriaosylceramide. UDP-D-galactose + Lactosylceramide <=> UDP + Globotriaosylceramide (R05960, EC 2.4.1.228). Catalysed by lactosylceramide 4-alpha-galactosyltransferase: 108456221, 108458268, 108459467, 108485691, 108488674.
* Globotriaosylceramide => Lactosylceramide. H2O + Globotriaosylceramide <=> D-Galactose + Lactosylceramide (R05961, EC 3.2.1.22). Catalysed by alpha-galactosidase: 108455123, 108457914, 108464386, 108474983, 108487221, 108489303.
* Globoside => Globotriaosylceramide. H2O + Globoside <=> N-Acetyl-D-galactosamine + Globotriaosylceramide (R05963, EC 3.2.1.52). Catalysed by hexosaminidase: 108460902, 108471148, 108480282, 108488005, 108488895.
* Globoside => IV4-alpha-Gal-Gb4Cer. UDP-D-galactose + Globoside <=> UDP + IV4-alpha-Gal-Gb4Cer (R11376, EC 2.4.1.228). Catalysed by lactosylceramide 4-alpha-galactosyltransferase: 108456221, 108458268, 108459467, 108485691, 108488674.
* NORint => NOR2 antigen. UDP-D-galactose + NORint <=> UDP + NOR2 antigen (R11377, EC 2.4.1.228). Catalysed by lactosylceramide 4-alpha-galactosyltransferase: 108456221, 108458268, 108459467, 108485691, 108488674.
